A KEGG organism pathway
Organism: Marivirga salinarum (Prokaryotes > Bacteria > Bacteroidota > Marivirga)
Genes are placed on KEGG's reference pathway by orthology. The organism may not use every step.
Only part of this genome's gene assignments is listed here.

## Reaction sequence 1 (genes listed for only part of it)
Step 1: L-Aspartate => 4-Phospho-L-aspartate. ATP + L-Aspartate <=> ADP + 4-Phospho-L-aspartate (R00480, EC 2.7.2.4). Catalysed by aspartate kinase: QYS49_33975; bifunctional aspartokinase / homoserine dehydrogenase 1: thrA (QYS49_01085).
Step 2: 4-Phospho-L-aspartate => L-Aspartate 4-semialdehyde. Reaction R02291.
Step 3: L-Aspartate 4-semialdehyde => (2S,4S)-4-Hydroxy-2,3,4,5-tetrahydrodipicolinate. L-Aspartate 4-semialdehyde + Pyruvate <=> (2S,4S)-4-Hydroxy-2,3,4,5-tetrahydrodipicolinate + H2O (R10147, EC 4.3.3.7). Catalysed by 4-hydroxy-tetrahydrodipicolinate synthase: dapA (QYS49_17930).
Step 4: (2S,4S)-4-Hydroxy-2,3,4,5-tetrahydrodipicolinate => 2,3,4,5-Tetrahydrodipicolinate. 2,3,4,5-Tetrahydrodipicolinate + NAD+ + H2O <=> (2S,4S)-4-Hydroxy-2,3,4,5-tetrahydrodipicolinate + NADH + H+ (R04198, EC 1.17.1.8). Catalysed by 4-hydroxy-tetrahydrodipicolinate reductase: dapB (QYS49_25370). Alternatively: 2,3,4,5-Tetrahydrodipicolinate + NADP+ + H2O <=> (2S,4S)-4-Hydroxy-2,3,4,5-tetrahydrodipicolinate + NADPH + H+ (R04199, EC 1.17.1.8). Catalysed by 4-hydroxy-tetrahydrodipicolinate reductase: dapB.
Step 5: 2,3,4,5-Tetrahydrodipicolinate <=> LL-2,6-Diaminoheptanedioate. Reaction R07613.
Step 6: LL-2,6-Diaminoheptanedioate <=> meso-2,6-Diaminoheptanedioate (R02735, EC 5.1.1.7). Catalysed by diaminopimelate epimerase: dapF (QYS49_00360).
Step 7: meso-2,6-Diaminoheptanedioate => L-Lysine. meso-2,6-Diaminoheptanedioate <=> L-Lysine + CO2 (R00451, EC 4.1.1.20). Catalysed by diaminopimelate decarboxylase: lysA (QYS49_06835).

## Further reactions
* meso-2,6-Diaminoheptanedioate => UDP-N-acetylmuramoyl-L-alanyl-gamma-D-glutamyl-meso-2,6-diaminopimelate. ATP + UDP-N-acetylmuramoyl-L-alanyl-D-glutamate + meso-2,6-Diaminoheptanedioate <=> ADP + Orthophosphate + UDP-N-acetylmuramoyl-L-alanyl-gamma-D-glutamyl-meso-2,6-diaminopimelate (R02788, EC 6.3.2.13). Catalysed by UDP-N-acetylmuramoyl-L-alanyl-D-glutamate--2,6-diaminopimelate ligase: QYS49_29090.
* UDP-N-acetylmuramoyl-L-alanyl-gamma-D-glutamyl-meso-2,6-diaminopimelate => UDP-N-acetylmuramoyl-L-alanyl-D-glutamyl-6-carboxy-L-lysyl-D-alanyl-D-alanine. ATP + UDP-N-acetylmuramoyl-L-alanyl-gamma-D-glutamyl-meso-2,6-diaminopimelate + D-Alanyl-D-alanine <=> ADP + Orthophosphate + UDP-N-acetylmuramoyl-L-alanyl-D-glutamyl-6-carboxy-L-lysyl-D-alanyl-D-alanine (R04617, EC 6.3.2.10). Catalysed by UDP-N-acetylmuramoyl-tripeptide--D-alanyl-D-alanine ligase: murF (QYS49_30830).
* L-Homoserine <=> L-Aspartate 4-semialdehyde. L-Homoserine + NAD+ <=> L-Aspartate 4-semialdehyde + NADH + H+ (R01773, EC 1.1.1.3). Catalysed by bifunctional aspartokinase / homoserine dehydrogenase 1: thrA.
* L-Homoserine <=> L-Aspartate 4-semialdehyde. L-Homoserine + NADP+ <=> L-Aspartate 4-semialdehyde + NADPH + H+ (R01775, EC 1.1.1.3). Catalysed by bifunctional aspartokinase / homoserine dehydrogenase 1: thrA.

Name of this pathway: Lysine biosynthesis - Marivirga salinarum
KEGG pathway msaa00300
Class: Metabolism > Amino acid metabolism

## Modules complete in this genome
* Lysine biosynthesis, DAP aminotransferase pathway, aspartate => lysine (M00527)
